# Carbohydrate metabolism > sorbitol metabolism > aldose 6-phosphate reductase

Organism: Beta vulgaris
Source: MapMan bin assignment (PLAZA 5.0)

Genes assigned to this bin (1):
- EL10Ac9g21624

Identifier: 3.5.1
Parent bin: Carbohydrate metabolism > sorbitol metabolism
